A KEGG organism pathway
Organism: Pedobacter roseus (Prokaryotes > Bacteria > Bacteroidota > Pedobacter)
Projected from a reference pathway through KEGG orthologs, so not all of it need apply to this organism.

## Reaction sequence 1
(1) D-Fructose 6-phosphate <=> D-Mannose 6-phosphate. D-Mannose 6-phosphate <=> D-Fructose 6-phosphate (R00772, EC 5.3.1.8). Catalysed by mannose-6-phosphate isomerase: H9L23_01490.
(2) D-Mannose 6-phosphate <=> D-Mannose 1-phosphate (R01818, EC 5.4.2.8). Catalysed by phosphomannomutase: glmM (H9L23_14395).
(3) D-Mannose 1-phosphate => GDP-mannose. GTP + D-Mannose 1-phosphate <=> Diphosphate + GDP-mannose (R00885, EC 2.7.7.13). Catalysed by mannose-1-phosphate guanylyltransferase: H9L23_20425, H9L23_09980.

## Reaction sequence 2
(1) GDP-mannose => GDP-4-dehydro-6-deoxy-D-mannose. GDP-mannose <=> GDP-4-dehydro-6-deoxy-D-mannose + H2O (R00888, EC 4.2.1.47). Catalysed by GDPmannose 4,6-dehydratase: gmd (H9L23_20500).
(2) GDP-4-dehydro-6-deoxy-D-mannose => GDP-L-fucose. GDP-L-fucose + NADP+ <=> GDP-4-dehydro-6-deoxy-D-mannose + NADPH + H+ (R05692, EC 1.1.1.271). Catalysed by GDP-L-fucose synthase: H9L23_20495, H9L23_21420.

## Further reactions
D-Fructose => D-Fructose 6-phosphate. ATP + D-Fructose <=> ADP + D-Fructose 6-phosphate (R00760, EC 2.7.1.4). Catalysed by fructokinase: H9L23_19460, H9L23_02085.
D-Fructose 6-phosphate => D-Fructose 1,6-bisphosphate. ATP + D-Fructose 6-phosphate <=> ADP + D-Fructose 1,6-bisphosphate (R00756, EC 2.7.1.11). Catalysed by 6-phosphofructokinase 1: pfkA (H9L23_22005), pfkA (H9L23_03115).
D-Fructose 1,6-bisphosphate => D-Fructose 6-phosphate. D-Fructose 1,6-bisphosphate + H2O <=> D-Fructose 6-phosphate + Orthophosphate (R00762, EC 3.1.3.11). Catalysed by fructose-1,6-bisphosphatase I: fbp (H9L23_06195).
D-Fructose 1,6-bisphosphate <=> D-Glyceraldehyde 3-phosphate. D-Fructose 1,6-bisphosphate <=> Glycerone phosphate + D-Glyceraldehyde 3-phosphate (R01068, EC 4.1.2.13). Catalysed by fructose-bisphosphate aldolase, class II: fbaA (H9L23_14335).
D-Glyceraldehyde 3-phosphate <=> Glycerone phosphate (R01015, EC 5.3.1.1). Catalysed by triosephosphate isomerase (TIM): H9L23_13005.
D-Fructose 1-phosphate <=> Glycerone phosphate + D-Glyceraldehyde (R02568, EC 4.1.2.13). Catalysed by fructose-bisphosphate aldolase, class II: fbaA.
(Alginate)n <=> Oligouronide with 4-deoxy-alpha-L-erythro-hex-4-enopyranuronosyl group (R03706, EC 4.2.2.3). Catalysed by poly(beta-D-mannuronate) lyase: H9L23_01485.
Fructan => D-Fructose. Fructan(n+1) + H2O <=> D-Fructose + Fructan(n) (R00879, EC 3.2.1.80). Catalysed by fructan beta-fructosidase: H9L23_02100.
L-Rhamnose <=> L-Rhamnulose (R02437, EC 5.3.1.14). Catalysed by L-rhamnose isomerase / sugar isomerase: H9L23_03545.
2,4-Diketo-3-deoxy-L-fuconate => (S)-Lactate. 2,4-Diketo-3-deoxy-L-fuconate + H2O <=> (S)-Lactate + Pyruvate (R10691, EC 3.7.1.26). Catalysed by 2,4-didehydro-3-deoxy-L-rhamnonate hydrolase: H9L23_10110.
alpha-D-Glucose <=> D-Fructose (R00878, EC 5.3.1.5). Catalysed by xylose isomerase: xylA (H9L23_21375).
D-Allose 6-phosphate <=> D-Allulose 6-phosphate (R09030, EC 5.3.1.6). Catalysed by ribose 5-phosphate isomerase B: rpiB (H9L23_19625).
L-Fucono-1,5-lactone => L-Fuconate. L-Fucono-1,5-lactone + H2O <=> L-Fuconate (R10689, EC 3.1.1.120). Catalysed by L-fucono-1,5-lactonase: H9L23_10100.
L-Fuconate => 2-Dehydro-3-deoxy-L-fuconate. L-Fuconate <=> 2-Dehydro-3-deoxy-L-fuconate + H2O (R03688, EC 4.2.1.68). Catalysed by L-fuconate dehydratase: H9L23_17885.
beta-L-Fucopyranose => L-Fucono-1,5-lactone. beta-L-Fucopyranose + NADP+ <=> L-Fucono-1,5-lactone + NADPH + H+ (R13105, EC 1.1.1.435). Catalysed by L-fucose dehydrogenase: H9L23_05575, H9L23_10350.

This pathway is Fructose and mannose metabolism - Pedobacter roseus.
KEGG pathway proe00051
Class: Metabolism > Carbohydrate metabolism

## Modules complete in this genome
GDP-L-Fuc biosynthesis, GDP-Man => GDP-L-Fuc (M01016)
GDP-Man biosynthesis, Fru-6P => GDP-Man (M01000)
